Gemmobacter-aquarius (paromita98/RECONSTRUCTION-OF-GENOME-SCALE-METABOLIC-MODEL): glucosinolate biosynthesis from pentahomomethionine
Organism: Paragemmobacter aquarius
7 reactions and 2 genes.

1. L-Cysteine hydrogen-sulfide-lyase (deaminating; pyruvate-forming), EC 4.4.1.1, 4.2.1.15
   H2O + L-Cysteine -> H+ + Pyruvate + NH3 + H2S  (cytosol)
   Genes: NZ_CP028918_1_2382662_2381643 or NZ_CP028918_1_3195587_3194559

2. L-Cystine L-Cysteine-lyase (deaminating), EC 4.4.1.1, 4.2.1.15
   H2O + L-Cystine <-> Pyruvate + NH3 + Thiocysteine  (cytosol)
   Genes: NZ_CP028918_1_2382662_2381643 or NZ_CP028918_1_3195587_3194559

3. Cystathionine L-homocysteine-lyase (deaminating), EC 4.4.1.13, 4.4.1.6, 4.4.1.8
   H2O + Cystathionine -> Pyruvate + NH3 + Homocysteine  (cytosol)

4. Selenocystathionine L-homocysteine-lyase (deaminating), EC 4.4.1.13, 4.4.1.6, 4.4.1.8
   H2O + Selenocystathionine -> Pyruvate + NH3 + Selenohomocysteine  (cytosol)

5. S-Alkyl-L-cysteine alkylthiol-lyase (deaminating), EC 4.4.1.13, 4.4.1.6, 4.4.1.8
   H2O + H+ + S-Alkyl-L-cysteine -> Pyruvate + NH3 + Alkyl thiol  (cytosol)

6. RS-CH2-CH(NH3+)COO- thiol-lyase (deaminating), EC 4.4.1.13, 4.4.1.6, 4.4.1.8
   H2O + H+ + S-Aryl-L-cysteine -> Pyruvate + NH3 + RSH  (cytosol)

7. L-cystathionine L-homocysteine-lyase (deaminating; pyruvate-forming), EC 4.4.1.13, 4.4.1.6, 4.4.1.8
   H2O + (2R)-2-azaniumyl-4-{[(2R)-2-azaniumyl-2-carboxylatoethyl]sulfanyl}butanoate -> Pyruvate + NH3 + Homocysteine  (cytosol)

Genes: NZ_CP028918_1_2382662_2381643, NZ_CP028918_1_3195587_3194559